Glycerol degradation via glycerol kinase pathway in Zapornia atra

Class: Polyol metabolism. Proteins placed by automatic annotation (unreviewed entries).

Other members. Genes: Gk (ZAPATR_R04107, A0A7L3F3N3)
